Thiamine diphosphate biosynthesis in Novosphingobium umbonatum

Class: Cofactor biosynthesis. Proteins placed by automatic annotation (unreviewed entries).

Sub-pathway: thiamine phosphate from 4-amino-2-methyl-5-diphosphomethylpyrimidine and 4-methyl-5-(2-phosphoethyl)-thiazole
Step 1 of 1: thiamine phosphate synthase (EC 2.5.1.3). Genes: thiE (EOE18_04695, A0A437N8A9)
  2-[(2R,5Z)-2-carboxy-4-methylthiazol-5(2H)-ylidene]ethyl phosphate + 4-amino-2-methyl-5-(diphosphooxymethyl)pyrimidine + 2 H(+) = thiamine phosphate + CO2 + diphosphate [RHEA:47844]
  2-(2-carboxy-4-methylthiazol-5-yl)ethyl phosphate + 4-amino-2-methyl-5-(diphosphooxymethyl)pyrimidine + 2 H(+) = thiamine phosphate + CO2 + diphosphate [RHEA:47848]
  4-methyl-5-(2-phosphooxyethyl)-thiazole + 4-amino-2-methyl-5-(diphosphooxymethyl)pyrimidine + H(+) = thiamine phosphate + diphosphate [RHEA:22328]

Sub-pathway: thiamine diphosphate from thiamine phosphate
Step 1 of 1: thiamine-phosphate kinase (EC 2.7.4.16). Genes: thiL (EOE18_06260, A0A437N934)
  thiamine phosphate + ATP = thiamine diphosphate + ADP [RHEA:15913]

Not placed at a step:
Member: phosphomethylpyrimidine synthase (EC 4.1.99.17). Genes: thiC (EOE18_02180, A0A3S2UXQ8)
  5-amino-1-(5-phospho-beta-D-ribosyl)imidazole + S-adenosyl-L-methionine = 4-amino-2-methyl-5-(phosphooxymethyl)pyrimidine + CO + 5'-deoxyadenosine + formate + L-methionine + 3 H(+) [RHEA:24840]
Member: thiazole synthase (EC 2.8.1.10). Genes: thiS (EOE18_12060, A0A437N2W5)
  [ThiS sulfur-carrier protein]-C-terminal-Gly-aminoethanethioate + 2-iminoacetate + 1-deoxy-D-xylulose 5-phosphate = [ThiS sulfur-carrier protein]-C-terminal Gly-Gly + 2-[(2R,5Z)-2-carboxy-4-methylthiazol-5(2H)-ylidene]ethyl phosphate + 2 H2O + H(+) [RHEA:26297]
Member: aminopyrimidine aminohydrolase (EC 3.5.99.2). Genes: tenA (EOE18_06510, A0A3S2US98)
  4-amino-5-aminomethyl-2-methylpyrimidine + H2O = 4-amino-5-hydroxymethyl-2-methylpyrimidine + NH4(+) [RHEA:31799]
  thiamine + H2O = 5-(2-hydroxyethyl)-4-methylthiazole + 4-amino-5-hydroxymethyl-2-methylpyrimidine + H(+) [RHEA:17509]
Other members. Genes: thiD (EOE18_13045, A0A437N2D1)
